Organism: Leersia perrieri

Inferred computationally, by protein orthology, from the curated rice pathway; names of forms and residue numbers follow that pathway's proteins.

Steps (the source gives no order; links and order are inferred where one step's product is used by another):

Reaction 1: Synthesis of highly branched alpha-glucan
Equation: a 1,4-alpha-D-glucan => a 1,4-alpha-D-glucan
Takes place in: plastid stroma
Catalyst: BE, 1,4-alpha-glucan branching enzyme activity (EC 2.4.1.18)
Where:
  a 1,4-alpha-D-glucan = (1->4)-alpha-D-glucan
  BE = any of LPERR06G23440, LPERR02G15110
Leads to: step 4, step 2

Reaction 2: Synthesis of amylose
Equation: ADP-alpha-D-glucose + a 1,4-alpha-D-glucan => ADP + amylose
Takes place in: plastid stroma
Catalyst: Homologues of WAXY, alpha-1,4-glucan glucosyltransferase (NDP-glucose donor) activity (EC 2.4.1.242)
Where:
  ADP-alpha-D-glucose = ADP alpha-D-glucoside
  Homologues of WAXY = any of LPERR06G01820, LPERR06G01810
Leads to: step 3

Reaction 3: Conversion of amylose to amylopectin
Equation: amylose => amylopectin
Takes place in: plastid stroma

Reaction 4: Synthesis of amylopectin
Equation: a 1,4-alpha-D-glucan => amylopectin
Takes place in: plastid stroma
Catalyst: DBE, isoamylase activity (EC 3.2.1.68)
Where:
  DBE = any of LPERR08G17590, LPERR04G01450

Reaction 5: Conversion of Rab5a:GDP into Rab5a:GTP
Equation: Rab5a:GDP [Golgi-associated vesicle] + GTP [cytosol] => Rab5a:GTP [Golgi-associated vesicle] + GDP [cytosol]
Activated by: GPA3-VPS9a complex [trans-Golgi network membrane]
Where:
  Rab5a:GDP = complex of LPERR12G16510, GDP
  Rab5a:GTP = complex of LPERR12G16510, GTP
  GPA3-VPS9a complex = complex of Ghost homologue of GPA3, LPERR03G10180
Leads to: step 6

Reaction 6: Physical interaction of GPA3 with Rab5a via VPS9a
Equation: GPA3-VPS9a complex [trans-Golgi network membrane] + Rab5a:GTP [Golgi-associated vesicle] => GPA3-VPS9a-Rab5a:GTP [Golgi-associated vesicle]
Where:
  GPA3-VPS9a-Rab5a:GTP = complex of GPA3-VPS9a complex, Rab5a:GTP

Genes (sub-pathways included) (33): LPERR01G20380, LPERR01G25000, LPERR02G06750, LPERR02G15110, LPERR02G26450, LPERR03G10180, LPERR03G26400, LPERR03G27770, LPERR04G01450, LPERR04G21480, LPERR05G07400, LPERR05G09060, LPERR05G12200, LPERR05G19650, LPERR05G22710, LPERR06G01810, LPERR06G01820, LPERR06G03680, LPERR06G07610, LPERR06G12560, LPERR06G14850, LPERR06G23440, LPERR07G07430, LPERR07G10800, LPERR07G14050, LPERR08G04950, LPERR08G05100, LPERR08G09730, LPERR08G17590, LPERR09G03150, LPERR10G03360, LPERR10G07960, LPERR12G16510

These steps make up the pathway: Regulatory network of nutrient accumulation
Plant Reactome R-LPE-9626305

Part of: Seed development
Sub-pathways:
- Starch biosynthesis